Organism: Chenopodium quinoa
Source: MapMan bin assignment (PLAZA 5.0)

Genes assigned to this bin (2):
- AUR62030968
- LOC110700399 (putative exosome complex component rrp40)

MapMan bin: RNA processing > RNA surveillance > exosome complex > EXO9 core complex > component RRP40
Identifier: 16.4.1.1.1
Parent bin: RNA processing > RNA surveillance > exosome complex > EXO9 core complex
